Upstream protein: CCNB1
Organism: Homo sapiens
Modification: phosphorylation
Evidence: text mining, prediction, high-throughput screens or automatic expansion of pathway diagrams; not curated as such by hand; the effect may be indirect
Protein name: G2/mitotic-specific cyclin-B1

Proteins and sites reported downstream:
- ATF2: Thr69 [REACH; PMID 25545367]; Thr71 [REACH; PMID 25545367]
- BCL2: Ser70 [Sparser; PMID 27231850]
- BCL2L1: Ser62 [Sparser; PMID 31936510]
- BIRC5: Thr34 [REACH, Sparser; PMID 10949038, 16762323, 18936249, 19470789, 21765467, 28392503, 32373497]
- CASP2: Ser340 [Sparser; PMID 33011746]
- CDC25A: Ser18 [Sparser; PMID 27038604]; Ser283 [REACH; PMID 27580187]
- CDC25C: Ser216 [RLIMS-P; PMID 10444066]
- CDKN1A: Ser130 [REACH, RLIMS-P; PMID 27384476]
- CEP55: Ser425 [REACH; PMID 16198290]; Ser428 [REACH; PMID 16198290]
- CGAS: Ser305 [REACH; PMID 32351706]
- EGFR: Ser1071 [REACH; PMID 28899709]
- ESPL1: Ser1126 [REACH, Sparser; PMID 25921067]
- FMNL2: Ser1016 [Sparser; PMID 29930204]
- INCENP: Thr59 [REACH; PMID 24656812]; Ser446 [Sparser; PMID 32245944]
- IREB2: Ser157 [RLIMS-P; PMID 18574241]
- MCL1: Ser64 [REACH; PMID 27418942]
- NINL: Ser185 [RLIMS-P; PMID 20890132]; Ser589 [RLIMS-P; PMID 20890132]
- PKM: Ser37 [REACH, Sparser; PMID 34185676]
- RNMT: Thr77 [REACH, RLIMS-P, Sparser; PMID 27317694, 27791484]
- TERT: Thr249 [Sparser; PMID 32214089]
- TP53: Ser315 [REACH; PMID 20808790, 30481564]
- UIMC1: Ser677 [Sparser; PMID 28569838]
- XIAP: Ser40 [RLIMS-P, Sparser; PMID 27927753]